EMBL GEMs Salisediminibacterium haloalkalitolerans 10nlg: Alanine and Aspartate Metabolism
Organism: Salisediminibacterium haloalkalitolerans 10nlg
5 reactions and 5 genes.
The model file names no subsystems; reactions are grouped by the subsystem or pathway that their identifiers have in BiGG, VMH, KEGG or MetaCyc, so a group may be only a fragment of its pathway.

- L-Alanine ⇌ D-Alanine in the cytosol. Alanine racemase (EC 5.1.1.1), encoded by WP_093072512.1.
- 2-Oxoglutarate + L-Alanine ⇌ L-Glutamate + Pyruvate in the cytosol. L-alanine transaminase (EC 2.6.1.2), encoded by WP_093073212.1.
- 2-Oxoglutarate + L-Aspartate ⇌ L-Glutamate + Oxaloacetate in the cytosol. Aspartate transaminase (EC 2.6.1.1), encoded by WP_093071506.1.
- L-Asparagine + H2O → L-Aspartate + Ammonium in the cytosol. L-asparaginase (EC 3.5.1.38), encoded by WP_093071556.1.
- L-Aspartate → Fumarate + Ammonium in the cytosol. L-aspartase (EC 4.3.1.1), encoded by WP_093072045.1.